MapMan bin: Nucleotide metabolism > purines > GMP biosynthesis > AMP deaminase activities > N6-methylated-AMP deaminase (MAPDA/ADAL)
Species: Glycine max
Database: MapMan bin assignment (PLAZA 5.0)
Identifier: 6.1.2.1.2
Parent bin: Nucleotide metabolism > purines > GMP biosynthesis > AMP deaminase activities

Genes assigned to this bin (3):
- LOC100791357 (N6-mAMP deaminase)
- LOC100803676 (N6-mAMP deaminase)
- LOC100812607 (N6-mAMP deaminase)
